Citric Acid Cycle in Yarrowia lipolytica CLIB122
Subsystem of iMK735 (YeastsModels), a genome-scale metabolic model of Yarrowia lipolytica CLIB122. It holds 14 reactions and 18 genes.

reaction | equation | compartment | EC | gene rule | PMID
ACONT: aconitase | Citrate <-> Isocitrate | cytosol | 4.2.1.3 | YALI0D09361g | -
ICDHy: isocitrate dehydrogenase NADP | Isocitrate + Nicotinamide adenine dinucleotide phosphate -> 2 Oxoglutarate + CO2 + Nicotinamide adenine dinucleotide phosphate reduced | cytosol | 1.1.1.42 | YALI0F04095g | -
CSm: citrate synthase | Acetyl CoA + H2O + Oxaloacetate -> Citrate + Coenzyme A + H | mitochondria | 2.3.3.1 | (YALI0E00638g) or (YALI0E02684g) | -
ACONTm: Aconitate hydratase | Citrate <-> Isocitrate | mitochondria | 4.2.1.3 | (YALI0D09361g) or (YALI0E14949g) | -
ICDHxm: Isocitrate dehydrogenase NAD | Isocitrate + Nicotinamide adenine dinucleotide -> 2 Oxoglutarate + CO2 + Nicotinamide adenine dinucleotide reduced | mitochondria | 1.1.1.41 | YALI0E05137g and YALI0D06303g | -
AKGDam: oxoglutarate dehydrogenase lipoamide | 2 Oxoglutarate + H + Lipoamide <-> CO2 + S Succinyldihydrolipoamide | mitochondria | 1.2.4.2 | YALI0E33517g and YALI0E16929g | -
AKGDbm: oxoglutarate dehydrogenase dihydrolipoamide S succinyltransferase | Coenzyme A + S Succinyldihydrolipoamide -> Dihydrolipoamide + Succinyl CoA | mitochondria | 2.3.1.61 | YALI0E33517g and YALI0E16929g and YALI0D20768g | -
SUCOASm: Succinate CoA ligase ADP forming | ATP + Coenzyme A + Succinate <-> ADP + Phosphate + Succinyl CoA | mitochondria | 6.2.1.5 | YALI0D04741g and YALI0E24013g | -
ICDHym: Isocitrate dehydrogenase NADP | Isocitrate + Nicotinamide adenine dinucleotide phosphate -> 2 Oxoglutarate + CO2 + Nicotinamide adenine dinucleotide phosphate reduced | mitochondria | 1.1.1.42 | YALI0F04095g | -
CSp: citrate synthase | Acetyl CoA + H2O + Oxaloacetate -> Citrate + Coenzyme A + H | peroxisome | 2.3.3.1 | YALI0E02684g | -
ICDHyp: Isocitrate dehydrogenase NADP | Isocitrate + Nicotinamide adenine dinucleotide phosphate -> 2 Oxoglutarate + CO2 + Nicotinamide adenine dinucleotide phosphate reduced | peroxisome | 1.1.1.42 | YALI0F04095g | -
ITCOALm: Itaconate CoA ligase ADP forming mitochondrial | ATP + Coenzyme A + Itaconate <-> ADP + Itaconyl CoA + Phosphate | mitochondria | 6.2.1.5 | YALI0E24013g and YALI0D04741g | -
SUCD2_u6m: succinate dehydrogenase ubiquinone 6 mitochondrial | Ubiquinone 6 + Succinate <-> Fumarate + Ubiquinol 6 | mitochondria | 1.3.5.1 | (YALI0A14784g and YALI0E29667g and YALI0D11374g and YALI0D23397g) or (YALI0E29667g and YALI0D11374g and YALI0D23397g and YALI0A14784g) or (YALI0A14784g and YALI0D11374g and YALI0D23397g and YALI0E29667g) or (YALI0A14784g and YALI0D11374g and YALI0E29667g and YALI0D23397g) | -
ATPCitL: ATP Citrate Lyase_YL | Citrate + ATP + Coenzyme A -> Oxaloacetate + Acetyl CoA + ADP + Phosphate | cytosol | 2.3.3.8 | YALI0E34793g and YALI0D24431g | -

Genes: YALI0D09361g, YALI0E14949g, YALI0E33517g, YALI0E16929g, YALI0D20768g, YALI0E00638g, YALI0E02684g, YALI0E05137g, YALI0D06303g, YALI0F04095g, YALI0E24013g, YALI0D04741g, YALI0A14784g, YALI0E29667g, YALI0D11374g, YALI0D23397g, YALI0E34793g, YALI0D24431g